# Photosynthesis > photophosphorylation > photosystem II > photosynthetic acclimation > regulatory acetylation

Organism: Oryza brachyantha
Source: MapMan bin assignment (PLAZA 5.0)

Photosynthesis > photophosphorylation > photosystem II > photosynthetic acclimation > regulatory acetylation > lysine acetyltransferase (NSI) (1):
LOC102701448

Identifier: 1.1.1.5.2
Parent bin: Photosynthesis > photophosphorylation > photosystem II > photosynthetic acclimation
Child terms with annotated genes: Photosynthesis > photophosphorylation > photosystem II > photosynthetic acclimation > regulatory acetylation > lysine acetyltransferase (NSI) (1)
